Path2Models BMID000000140639: Streptomycin biosynthesis
Organism: Entamoeba dispar (strain ATCC PRA-260 / SAW760)
5 reactions and 7 genes.
The model assigns no subsystems; reactions are grouped by the KEGG pathway of their KEGG reaction, so a group may be only a fragment of its pathway. Arrows are two-way because the pipeline did not curate directions.

- beta-D-glucose 6-phosphate(2-) <-> 1D-myo-inositol 3-phosphate(2-) in the intracellular. 1D-myo-inositol-3-phosphate lyase (isomerizing) (EC 5.5.1.4), encoded by EDI_268390.
- H2O + 1D-myo-inositol 3-phosphate(2-) <-> myo-inositol + phosphate in the intracellular. 1D-myo-Inositol 3-phosphate phosphohydrolase (EC 3.1.3.25), encoded by EDI_260570.
- H2O + dTDP-4-dehydro-6-deoxy-alpha-D-glucose <-> dTDP-alpha-D-glucose in the intracellular. dTDPglucose 4,6-hydro-lyase (EC 4.2.1.46), encoded by EDI_018420 or EDI_106640.
- H(+) + beta-D-glucose 6-phosphate(2-) + ADP <-> ATP + D-glucopyranose in the intracellular. ATP:D-glucose 6-phosphotransferase (EC 2.7.1.1, 2.7.1.2), encoded by EDI_295250.
- beta-D-glucose 6-phosphate(2-) <-> alpha-D-glucose 1-phosphate(2-) in the intracellular. alpha-D-Glucose 1-phosphate 1,6-phosphomutase (EC 5.4.2.2, 5.4.2.5), encoded by EDI_174890 or EDI_320690.